Fatty Acid Metabolism in Clostridium merdae Marseille P2953
Subsystem of EMBL GEMs Clostridium merdae Marseille P2953, a genome-scale metabolic model of Clostridium merdae Marseille P2953. It holds 3 reactions.
The model file names no subsystems; reactions are grouped by the subsystem or pathway that their identifiers have in BiGG, VMH, KEGG or MetaCyc, so a group may be only a fragment of its pathway.

- ATP + 9 CoA + 8 FAD + 8 H2O + 8 NAD+ + Octadecanoate (n-C18:0) -> 9 Acetyl-CoA + AMP + 8 FADH2 + 8 H+ + 8 NADH + Diphosphate in the cytosol. Fatty acid oxidation (octadecanoate), no gene assigned.
- Decanoate (n-C10:0) + 3 H+ + Malonyl-CoA + 2 NADPH -> CO2 + CoA + Dodecanoate (n-C12:0) + H2O + 2 NADP+ in the cytosol. Fatty acid synthase  n C120 (EC 2.3.1.85), no gene assigned.
- 3 H+ + Malonyl-CoA + 2 NADPH + Octadecanoate (n-C18:0) -> CO2 + CoA + H2O + 2 NADP+ + Arachidic acid in the cytosol. FAS200, no gene assigned.